L-lysine degradation via saccharopine pathway in Serinus canaria

Class: Amino-acid degradation. Proteins placed by automatic annotation (unreviewed entries).

Sub-pathway: glutaryl-CoA from L-lysine
Step 1 of 6: saccharopine dehydrogenase (NADP(+), L-lysine-forming) (EC 1.5.1.8); saccharopine dehydrogenase (NAD(+), L-glutamate-forming) (EC 1.5.1.9). Genes: AASS (A0A8C9KUP4)
  L-saccharopine + NADP(+) + H2O = L-lysine + 2-oxoglutarate + NADPH + H(+) [RHEA:19373]
  L-saccharopine + NAD(+) + H2O = (S)-2-amino-6-oxohexanoate + L-glutamate + NADH + H(+) [RHEA:24520]

Not placed at a step:
Other members. Genes: DLST (A0A8C9N4J5)
